Heme O biosynthesis in Gammaproteobacteria bacterium LSUCC0057

Class: Porphyrin-containing compound metabolism. Proteins placed by automatic annotation (unreviewed entries).

Sub-pathway: heme O from protoheme
Step 1 of 1: heme o synthase (EC 2.5.1.141). Genes: cyoE (E3W66_06630, A0A4Y8UJC0)
  heme b + (2E,6E)-farnesyl diphosphate + H2O = Fe(II)-heme o + diphosphate [RHEA:28070]
